Cytochrome P450 11B1 (Cytochrome P450 11B1, mitochondrial, CYP11B1, UniProt Q29457)

Organism: Bos taurus
EC: 1.14.15.4

Reactions catalysed:
Corticosterone + Oxygen + Reduced adrenal ferredoxin => 18-Hydroxycorticosterone + Water + Oxidized adrenal ferredoxin
Deoxycorticosterone + Oxygen + Reduced adrenal ferredoxin => Corticosterone + Water + Oxidized adrenal ferredoxin
17-Hydroxyprogesterone + Oxygen + Reduced adrenal ferredoxin => 21-Deoxycortisol + Water + Oxidized adrenal ferredoxin
Cortexolone + Oxygen + Reduced adrenal ferredoxin => Cortisol + Water + Oxidized adrenal ferredoxin
17α,21-Dihydroxypregnenolone + Oxygen + Reduced adrenal ferredoxin => 11b,17a,21-Trihydroxypreg-nenolone + Water + Oxidized adrenal ferredoxin
2 Reduced adrenal ferredoxin + Androstenedione + Oxygen + 2 Hydrogen Ion => 11b-Hydroxyandrost-4-ene-3,17-dione + 2 Oxidized adrenal ferredoxin + Water

Function:
Has steroid 11-beta-hydroxylase activity. In addition to this activity, the 18 or 19-hydroxylation of steroids and the aromatization of androstendione to estrone have also been ascribed to cytochrome P450 XIB.